Organism: Trichuris muris. Proteins placed by automatic annotation (unreviewed entries).

Other members. Genes: A0A5S6QW23, A0A5S6R1X3, A0A5S6R511

Pathway: GDP-L-fucose biosynthesis via de novo pathway (nucleotide-sugar biosynthesis) in Trichuris muris.
